# Two-component system - Syntrophobacter fumaroxidans
KEGG pathway sfu02020
Organism: Syntrophobacter fumaroxidans (Prokaryotes > Bacteria > Thermodesulfobacteriota > Syntrophobacter)
Genes are placed on KEGG's reference pathway by orthology. The organism may not use every step.
Class: Environmental Information Processing > Signal transduction

[Interactions and regulation (reference wiring, genes placed by orthology)]
  Orthophosphate is linked to Sfum_0706 [phoR]/Sfum_2891 [phoR] (relation type not given).
  Sfum_0706 [phoR]/Sfum_2891 [phoR] activates Sfum_3615 [phoB1] by phosphorylation.
  Sfum_2657 [creC] activates Sfum_2656 [creB] by phosphorylation.
  Sfum_0657 [cpxR] induces expression of Sfum_0984 [degP]/Sfum_2005 [degP].
  Potassium cation activates Sfum_2617 [kdpD].
  Zinc cation/Lead is linked to Sfum_2675 [zraS] (relation type not given).
  Nitrogen is linked to Sfum_1933 [ntrY] (relation type not given).
  Sfum_1933 [ntrY] activates Sfum_1934 [ntrX] by phosphorylation.
  Sfum_1934 [ntrX] induces expression of Sfum_1010 [nifA].
  Sfum_0119 [pilS] activates the complex of Sfum_2092 [pilR] + Sfum_2069 [rpoN] by phosphorylation.
  The complex of Sfum_2092 [pilR] + Sfum_2069 [rpoN] induces expression of Sfum_0126 [pilA].
  Sfum_2621 [kinB] activates Sfum_2622 [algB] by phosphorylation.
  Sfum_2294 [glrK] activates the complex of Sfum_2292 [glrR] + Sfum_2069 [rpoN] by phosphorylation.
  The complex of Sfum_1650 [cheA] + Sfum_1648 [mcp] + Sfum_1647 [cheW] activates Sfum_1649 [cheY] and Sfum_1645 [cheB]/Sfum_1651 [cheB]/Sfum_1652 [cheB] by phosphorylation.
  Sfum_1645 [cheB]/Sfum_1651 [cheB]/Sfum_1652 [cheB] inhibits Sfum_1648 [mcp] by demethylation.
  Sfum_2207 [divK] indirectly inhibits Sfum_1906 [cckA]/Sfum_2639 [cckA]/Sfum_2658 [cckA].
  Fumarate is linked to Sfum_3991 [dcuS] (relation type not given).
  Tetrathionate is linked to Sfum_1640 [ttrS]/Sfum_3725 [ttrS] (relation type not given).
  Oxygen is linked to Sfum_0942 [fixL]/Sfum_2495 [fixL] (relation type not given).

[Genes]
  Sfum_0339: cytochrome bd ubiquinol oxidase, subunit I [K00425; EC 7.1.1.7]
  Sfum_3009: cytochrome bd ubiquinol oxidase, subunit I [K00425; EC 7.1.1.7]
  Sfum_3051: cytochrome bd ubiquinol oxidase, subunit I [K00425; EC 7.1.1.7]
  Sfum_0338: cytochrome d ubiquinol oxidase, subunit II [K00426; EC 7.1.1.7]
  Sfum_3008: cytochrome d ubiquinol oxidase, subunit II [K00426; EC 7.1.1.7]
  Sfum_3050: cytochrome d ubiquinol oxidase, subunit II [K00426; EC 7.1.1.7]
  Sfum_2280: acetyl-CoA acetyltransferases [K00626; EC 2.3.1.9]
  Sfum_3582: acetyl-CoA acetyltransferase [K00626; EC 2.3.1.9]
  Sfum_0485: metal dependent phosphohydrolase [K00990; EC 2.7.7.59]
  Sfum_0574: UTP-GlnB uridylyltransferase, GlnD [K00990; EC 2.7.7.59]
  Sfum_2291: butyryl-CoA:acetate CoA transferase [K01035; EC 2.8.3.8, 2.8.3.9]
  Sfum_2620: potassium-transporting ATPase potassium-binding subunit [K01546]
  Sfum_2619: K+-transporting ATPase, B subunit [K01547; EC 7.2.2.6]
  Sfum_2618: potassium-transporting ATPase KdpC subunit [K01548]
  Sfum_3330: UDP-N-acetylglucosamine 2-epimerase [K01791; EC 5.1.3.14]
  Sfum_0576: L-glutamine synthetase [K01915; EC 6.3.1.2]
  Sfum_2886: phosphate binding protein [K02040]
  Sfum_1492: SAF domain [K02279]
  Sfum_1493: type II and III secretion system protein [K02280]
  Sfum_1497: response regulator receiver protein [K02282]
  Sfum_1498: type II secretion system protein E [K02283; EC 7.4.2.8]
  Sfum_0001: chromosomal replication initiator protein [K02313]
  Sfum_1384: RNA polymerase, sigma 28 subunit, FliA/WhiG family [K02405]
  Sfum_1010: transcriptional regulator, NifA subfamily, Fis Family [K02584]
  Sfum_0126: Tfp pilus assembly protein PilE-like [K02650]
  Sfum_1489: Flp/Fap pilin component [K02651]
  Sfum_1490: hypothetical protein [K02651]
  Sfum_2092: two component, sigma54 specific, transcriptional regulator, Fis family [K02667]
  Sfum_0119: PAS/PAC sensor signal transduction histidine kinase [K02668; EC 2.7.13.3]
  Sfum_2069: RNA polymerase sigma-54 factor [K03092]
  Sfum_1648: methyl-accepting chemotaxis sensory transducer [K03406]
  Sfum_1650: CheA signal transduction histidine kinases [K03407; EC 2.7.13.3]
  Sfum_1647: CheW protein [K03408]
  Sfum_1645: response regulator receiver modulated CheB methylesterase [K03412; EC 3.1.1.61, 3.5.1.44]
  Sfum_1651: response regulator receiver protein [K03412; EC 3.1.1.61, 3.5.1.44]
  Sfum_1652: response regulator receiver modulated CheB methylesterase [K03412; EC 3.1.1.61, 3.5.1.44]
  Sfum_1649: response regulator receiver protein [K03413]
  Sfum_0984: protease Do [K04771; EC 3.4.21.107]
  Sfum_2005: protease Do [K04771; EC 3.4.21.107]
  Sfum_0706: multi-sensor signal transduction histidine kinase [K07636; EC 2.7.13.3]
  Sfum_2891: multi-sensor signal transduction histidine kinase [K07636; EC 2.7.13.3]
  Sfum_2657: integral membrane sensor signal transduction histidine kinase [K07641; EC 2.7.13.3]
  Sfum_2617: Osmosensitive K+ channel His kinase sensor [K07646; EC 2.7.13.3]
  Sfum_3614: ATP-binding region, ATPase domain protein domain protein [K07652; EC 2.7.13.3]
  Sfum_3615: two-component system, OmpR family, alkaline phosphatase synthesis response regulator PhoP [K07658]
  Sfum_0657: two-component system, OmpR family, response regulator CpxR [K07662]
  Sfum_2656: two-component system, OmpR family, catabolic regulation response regulator CreB [K07663]
  Sfum_3991: signal transduction histidine kinase regulating citrate/malate metabolism [K07701; EC 2.7.13.3]
  Sfum_2675: integral membrane sensor signal transduction histidine kinase [K07709; EC 2.7.13.3]
  Sfum_2294: integral membrane sensor signal transduction histidine kinase [K07711; EC 2.7.13.3]
  Sfum_2292: two-component system, NtrC family, response regulator GlrR [K07715]
  Sfum_0451: multidrug efflux pump [K07788]
  Sfum_3993: anaerobic C4-dicarboxylate transporter DcuB [K07792]
  Sfum_2435: outer membrane protein, copper/silver efflux system [K07796]
  Sfum_0450: membrane fusion protein, multidrug efflux system [K07799]
  Sfum_0509: vanX D-Ala-D-Ala dipeptidase. Metallo peptidase. MEROPS family M15D [K08641; EC 3.4.13.22]
  Sfum_3163: glutamate/aspartate transport system substrate-binding protein [K10001]
  Sfum_3165: glutamate/aspartate transport system permease protein [K10002]
  Sfum_3164: glutamate/aspartate transport system permease protein [K10003]
  Sfum_3166: ABC transporter related [K10004; EC 7.4.2.1]
  Sfum_2621: multi-sensor signal transduction histidine kinase [K11383; EC 2.7.13.3]
  Sfum_2622: two-component system, NtrC family, response regulator AlgB [K11384]
  Sfum_2207: two-component system, cell cycle response regulator DivK [K11443]
  Sfum_3588: TRAP dicarboxylate transporter, DctP subunit [K11688]
  Sfum_0762: outer membrane efflux protein [K12340]
  Sfum_1990: outer membrane efflux protein [K12340]
  Sfum_3116: outer membrane efflux protein [K12340]
  Sfum_3378: outer membrane efflux protein [K12340]
  Sfum_1499: type II secretion system protein [K12510]
  Sfum_1500: type II secretion system protein [K12511]
  Sfum_1640: multi-sensor signal transduction histidine kinase [K13040; EC 2.7.13.3]
  Sfum_3725: oligo_U binding protein TBRGG1 [K13040; EC 2.7.13.3]
  Sfum_1906: integral membrane sensor hybrid histidine kinase [K13587; EC 2.7.13.3]
  Sfum_2639: multi-sensor hybrid histidine kinase [K13587; EC 2.7.13.3]
  Sfum_2658: PAS/PAC sensor hybrid histidine kinase [K13587; EC 2.7.13.3]
  Sfum_1933: PAS/PAC sensor signal transduction histidine kinase [K13598; EC 2.7.13.3]
  Sfum_1934: two-component system, NtrC family, nitrogen regulation response regulator NtrX [K13599]
  Sfum_0942: multi-sensor signal transduction histidine kinase [K14986; EC 2.7.13.3]
  Sfum_2495: PAS/PAC sensor signal transduction histidine kinase [K14986; EC 2.7.13.3]
  Sfum_2671: TRAP-type transport system permease protein [K21393]
